MapMan bin: Protein modification > lipidation
Species: Avicennia marina
Database: MapMan bin assignment (PLAZA 5.0)
Identifier: 18.3
Parent bin: Protein modification
Child terms with annotated genes: Protein modification > lipidation > N-terminal myristoylation (2); Protein modification > lipidation > Cys-linked prenylation (4); Protein modification > lipidation > Cys-linked S-acylation (3); Protein modification > lipidation > glycophosphatidylinositol (GPI) anchor addition (21)

Protein modification > lipidation > N-terminal myristoylation (2):
- MSTRG.4779
- MSTRG.22566

Protein modification > lipidation > Cys-linked prenylation (4):
MSTRG.23499, MSTRG.301, MSTRG.3171, MSTRG.9769

Protein modification > lipidation > Cys-linked S-acylation (3):
- MSTRG.16651
- MSTRG.26328
- MSTRG.6075

Protein modification > lipidation > glycophosphatidylinositol (GPI) anchor addition (21):
- MSTRG.11225
- MSTRG.11349
- MSTRG.13783
- MSTRG.13821
- MSTRG.15061
- MSTRG.17732
- MSTRG.17999
- MSTRG.18843
- MSTRG.19754
- MSTRG.1995
- MSTRG.20657
- MSTRG.22808
- MSTRG.22847
- MSTRG.23984
- MSTRG.2498
- MSTRG.2598
- MSTRG.26140
- MSTRG.26243
- MSTRG.26599
- MSTRG.3290
- MSTRG.4966
